Glutathione metabolism in Legionella wadsworthii

Class: Sulfur metabolism. Proteins placed by automatic annotation (unreviewed entries).

Member: glutathione gamma-glutamate hydrolase (EC 3.4.19.13); gamma-glutamyltransferase (EC 2.3.2.2). Genes: ggt (NCTC11532_00342, A0A378LQR1)
  an S-substituted glutathione + H2O = an S-substituted L-cysteinylglycine + L-glutamate [RHEA:59468]
  glutathione + H2O = L-cysteinylglycine + L-glutamate [RHEA:28807]
  an N-terminal (5-L-glutamyl)-[peptide] + an alpha-amino acid = 5-L-glutamyl amino acid + an N-terminal L-alpha-aminoacyl-[peptide] [RHEA:23904]
